Regulon: Bradi3g44370 targets
Species: Brachypodium distachyon
Database: PlantRegMap
Method: promoter scan with the factor's binding motif, no further support

Genes with the motif in their promoter (375):
Bradi1g01280, Bradi1g02117, Bradi1g02380, Bradi1g02805, Bradi1g02990, Bradi1g03951, Bradi1g04097, Bradi1g06280, Bradi1g08665, Bradi1g08873, Bradi1g08988, Bradi1g12783, Bradi1g13080, Bradi1g13700, Bradi1g13995, Bradi1g14127, Bradi1g14290, Bradi1g14400, Bradi1g15340, Bradi1g15400, Bradi1g15615, Bradi1g15920, Bradi1g19400, Bradi1g19970, Bradi1g20390,
Bradi1g21520, Bradi1g22556, Bradi1g23070, Bradi1g23910, Bradi1g24930, Bradi1g26485, Bradi1g26765, Bradi1g27090, Bradi1g27558, Bradi1g28935, Bradi1g29663, Bradi1g29720, Bradi1g29880, Bradi1g30490, Bradi1g31276, Bradi1g32180, Bradi1g32340, Bradi1g32445, Bradi1g33110, Bradi1g35110, Bradi1g35230, Bradi1g35954, Bradi1g36542, Bradi1g37307, Bradi1g39059,
Bradi1g40666, Bradi1g42377, Bradi1g42800, Bradi1g43455, Bradi1g43860, Bradi1g44010, Bradi1g44577, Bradi1g45050, Bradi1g47465, Bradi1g47737, Bradi1g48194, Bradi1g48460, Bradi1g49140, Bradi1g49330, Bradi1g49670, Bradi1g50760, Bradi1g50990, Bradi1g50995, Bradi1g51747, Bradi1g52650, Bradi1g53300, Bradi1g53490, Bradi1g53610, Bradi1g54131, Bradi1g55216,
Bradi1g55330, Bradi1g55496, Bradi1g55500, Bradi1g56260, Bradi1g56837, Bradi1g57200, Bradi1g58603, Bradi1g58830, Bradi1g60554, Bradi1g61960, Bradi1g62240, Bradi1g64140, Bradi1g64597, Bradi1g65590, Bradi1g65620, Bradi1g65657, Bradi1g66262, Bradi1g66296, Bradi1g67150, Bradi1g67620, Bradi1g68035, Bradi1g68740, Bradi1g69140, Bradi1g70400, Bradi1g71180,
Bradi1g71210, Bradi1g71320, Bradi1g72050, Bradi1g72086, Bradi1g72200, Bradi1g75450, Bradi1g75477, Bradi1g78057, Bradi2g00210, Bradi2g00403, Bradi2g00690, Bradi2g02130, Bradi2g03290, Bradi2g03790, Bradi2g03947, Bradi2g04560, Bradi2g05167, Bradi2g05960, Bradi2g07021, Bradi2g07865, Bradi2g08330, Bradi2g09770, Bradi2g11100, Bradi2g11500, Bradi2g16495,
Bradi2g18580, Bradi2g18960, Bradi2g19360, Bradi2g19550, Bradi2g20200, Bradi2g21060, Bradi2g23637, Bradi2g23700, Bradi2g23761, Bradi2g25210, Bradi2g25360, Bradi2g26850, Bradi2g27020, Bradi2g27987, Bradi2g28470, Bradi2g30560, Bradi2g31172, Bradi2g31770, Bradi2g33460, Bradi2g34450, Bradi2g34986, Bradi2g35461, Bradi2g35690, Bradi2g37120, Bradi2g37835,
Bradi2g37902, Bradi2g37920, Bradi2g37950, Bradi2g38462, Bradi2g38601, Bradi2g38850, Bradi2g39440, Bradi2g41230, Bradi2g43270, Bradi2g44217, Bradi2g45360, Bradi2g45700, Bradi2g46047, Bradi2g48120, Bradi2g48180, Bradi2g49080, Bradi2g49627, Bradi2g50060, Bradi2g50650, Bradi2g51331, Bradi2g51842, Bradi2g52580, Bradi2g54704, Bradi2g54791, Bradi2g56220,
Bradi2g56710, Bradi2g57040, Bradi2g57730, Bradi2g57732, Bradi2g59090, Bradi2g60350, Bradi2g61017, Bradi2g61320, Bradi2g62587, Bradi2g62591, Bradi3g00550, Bradi3g01028, Bradi3g01143, Bradi3g01190, Bradi3g02036, Bradi3g02391, Bradi3g03380, Bradi3g03874, Bradi3g05740, Bradi3g08050, Bradi3g08100, Bradi3g08575, Bradi3g08990, Bradi3g09300, Bradi3g10630,
Bradi3g10850, Bradi3g11250, Bradi3g11560, Bradi3g11870, Bradi3g14420, Bradi3g14722, Bradi3g14950, Bradi3g14960, Bradi3g15880, Bradi3g16440, Bradi3g17850, Bradi3g18170, Bradi3g19190, Bradi3g19450, Bradi3g20020, Bradi3g22290, Bradi3g22480, Bradi3g22682, Bradi3g22778, Bradi3g22920, Bradi3g24680, Bradi3g25910, Bradi3g26737, Bradi3g28555, Bradi3g28580,
Bradi3g29326, Bradi3g29350, Bradi3g30150, Bradi3g30193, Bradi3g30310, Bradi3g30820, Bradi3g31556, Bradi3g32591, Bradi3g33170, Bradi3g34490, Bradi3g34835, Bradi3g34967, Bradi3g36690, Bradi3g37020, Bradi3g37120, Bradi3g38747, Bradi3g40777, Bradi3g41282, Bradi3g41495, Bradi3g41570, Bradi3g43060, Bradi3g43850, Bradi3g44602, Bradi3g44865, Bradi3g45700,
Bradi3g47950, Bradi3g48301, Bradi3g48520, Bradi3g53020, Bradi3g54259, Bradi3g54372, Bradi3g54800, Bradi3g55460, Bradi3g55470, Bradi3g56550, Bradi3g57880, Bradi3g58026, Bradi3g59057, Bradi3g59550, Bradi4g00450, Bradi4g00800, Bradi4g01065, Bradi4g02548, Bradi4g03310, Bradi4g03777, Bradi4g05074, Bradi4g05157, Bradi4g05210, Bradi4g06693, Bradi4g07080,
Bradi4g07248, Bradi4g08340, Bradi4g08587, Bradi4g09705, Bradi4g12975, Bradi4g12990, Bradi4g13588, Bradi4g13783, Bradi4g13896, Bradi4g14000, Bradi4g14015, Bradi4g17381, Bradi4g18220, Bradi4g18358, Bradi4g20567, Bradi4g20620, Bradi4g21645, Bradi4g22050, Bradi4g22510, Bradi4g22946, Bradi4g23780, Bradi4g23995, Bradi4g24244, Bradi4g25160, Bradi4g25560,
Bradi4g25857, Bradi4g26480, Bradi4g26976, Bradi4g27427, Bradi4g27770, Bradi4g28966, Bradi4g29140, Bradi4g29181, Bradi4g29436, Bradi4g29670, Bradi4g31030, Bradi4g32170, Bradi4g34290, Bradi4g34860, Bradi4g35020, Bradi4g36060, Bradi4g36351, Bradi4g36962, Bradi4g37490, Bradi4g38140, Bradi4g38880, Bradi4g39335, Bradi4g40155, Bradi4g40380, Bradi4g40470,
Bradi4g41190, Bradi4g41230, Bradi4g41953, Bradi4g43270, Bradi4g43490, Bradi4g44451, Bradi4g44642, Bradi4g44720, Bradi4g44730, Bradi4g45180, Bradi4g45261, Bradi5g00665, Bradi5g00865, Bradi5g01283, Bradi5g01410, Bradi5g02320, Bradi5g02340, Bradi5g02390, Bradi5g03510, Bradi5g04407, Bradi5g05200, Bradi5g06447, Bradi5g06566, Bradi5g09046, Bradi5g09115,
Bradi5g09402, Bradi5g09500, Bradi5g09920, Bradi5g10027, Bradi5g11590, Bradi5g11656, Bradi5g12347, Bradi5g13199, Bradi5g14350, Bradi5g14905, Bradi5g15700, Bradi5g17050, Bradi5g17880, Bradi5g18460, Bradi5g18680, Bradi5g18830, Bradi5g18900, Bradi5g19266, Bradi5g21480, Bradi5g21960, Bradi5g21983, Bradi5g23800, Bradi5g24825, Bradi5g25400, Bradi5g26385
